Path2Models BMID000000141470: Glycine, serine and threonine metabolism
Organism: Gibberella zeae (strain PH-1 / ATCC MYA-4620 / FGSC 9075 / NRRL 31084)
39 reactions and 43 genes.
The model assigns no subsystems; reactions are grouped by the KEGG pathway of their KEGG reaction, so a group may be only a fragment of its pathway. Arrows are two-way because the pipeline did not curate directions.

1. L-serine hydro-lyase (adding homocysteine; L-cystathionine-forming), EC 4.2.1.22
   H2O + L-cystathionine dizwitterion <=> homocysteine zwitterion + L-serine  (intracellular)
   Genes: FG06544_1

2. Trimethylaminoacetate:L-homosysteine S-methyltransferase, EC 2.1.1.5
   homocysteine zwitterion + betaine <=> N,N-dimethylglycine zwitterion + L-methionine zwitterion  (intracellular)
   Genes: FG09214_1 or FG10825_1

3. L-Serine:glyoxylate aminotransferase, EC 2.6.1.45
   L-serine + glyoxylate <=> glycine + 3-hydroxypyruvate  (intracellular)
   Genes: FG10893_1 or FG06290_1 or FG08350_1 or FG09873_1

4. L-Allothreonine acetaldehyde-lyase, EC 4.1.2.48, 4.1.2.49, 4.1.2.5
   glycine + acetaldehyde <=> L-allothreonine zwitterion  (intracellular)
   Genes: FG05335_1 or FG05623_1

5. sarcosine:oxygen oxidoreductase (demethylating), EC 1.5.3.1
   H2O + sarcosine + dioxygen <=> hydrogen peroxide + glycine + formaldehyde  (intracellular)
   Genes: FG02924_1

6. sarcosine:electron-transfer flavoprotein oxidoreductase (demethylating), EC 1.5.8.3
   H2O + Electron-transferring flavoprotein + sarcosine <=> a reduced electron-transfer flavoprotein + glycine + formaldehyde  (intracellular)
   Genes: FG02924_1

7. 5,10-Methylenetetrahydrofolate:glycine hydroxymethyltransferase, EC 2.1.2.1
   (6R)-5,10-methylenetetrahydrofolate + H2O + glycine <=> L-serine + (6S)-5,6,7,8-tetrahydrofolate  (intracellular)
   Genes: FG06290_1 or FG08350_1 or FG09873_1 or FG01151_1

8. L-Serine:pyruvate aminotransferase, EC 2.6.1.51
   pyruvate + L-serine <=> L-alanine zwitterion + 3-hydroxypyruvate  (intracellular)
   Genes: FG10893_1

9. O-phospho-L-serine phosphohydrolase, EC 3.1.3.2, 3.1.3.26, 3.1.3.3, 3.1.3.8
   H2O + O-phospho-L-serine <=> L-serine + phosphate  (intracellular)
   Genes: FG08529_1

10. L-serine ammonia-lyase, EC 4.2.1.13, 4.3.1.15, 4.3.1.17, 4.3.1.19
   NH4(+) + pyruvate <=> L-serine  (intracellular)
   Genes: FG00296_1 or FG03147_1 or FG10119_1

11. CDP-diacylglycerol:L-serine 3-phosphatidyltransferase, EC 2.7.8.8
   H(+) + CMP + 3-sn-phosphatidyl-L-serine <=> a CDP-diacylglycerol + L-serine  (intracellular)
   Genes: FG06370_1

12. L-serine hydro-lyase [adding 1-C-(indol-3-yl)glycerol 3-phosphate; L-tryptophan and glyceraldehyde-3-phosphate-forming], EC 4.2.1.20
   H2O + D-glyceraldehyde 3-phosphate + L-tryptophan zwitterion <=> L-serine + (1S,2R)-1-C-(indol-3-yl)glycerol 3-phosphate(2-)  (intracellular)
   Genes: FG10743_1 or FG11345_1

13. L-serine hydro-lyase (adding hydrogen sulfide, L-cysteine-forming), EC 4.2.1.22, 4.4.1.1
   H2O + L-cysteine zwitterion <=> H(+) + L-serine + hydrogen sulfide  (intracellular)
   Genes: FG06544_1

14. S-aminomethyldihydrolipoylprotein:(6S)-tetrahydrofolate aminomethyltransferase (ammonia-forming), EC 2.1.2.10
   NH4(+) + dihydrolipoylprotein + (6R)-5,10-methylenetetrahydrofolate <=> (6S)-5,6,7,8-tetrahydrofolate + S(8)-aminomethyldihydrolipoylprotein  (intracellular)
   Genes: FG01151_1 or FG06290_1 or FG08350_1 or FG09873_1

15. glycine:lipoylprotein oxidoreductase (decarboxylating and acceptor-aminomethylating), EC 1.4.4.2
   CO(2) + S(8)-aminomethyldihydrolipoylprotein <=> glycine + lipoylprotein  (intracellular)
   Genes: FG08352_1

16. L-threonine acetaldehyde-lyase (glycine-forming), EC 4.1.2.48, 4.1.2.5
   glycine + acetaldehyde <=> L-threonine zwitterion  (intracellular)
   Genes: FG05335_1 or FG05623_1

17. L-threonine ammonia-lyase (2-oxobutanoate-forming), EC 4.3.1.19
   NH4(+) + 2-oxobutanoate <=> L-threonine zwitterion  (intracellular)
   Genes: FG00296_1 or FG03147_1 or FG10119_1

18. O-phospho-L-homoserine phosphate-lyase (adding water;L-threonine-forming), EC 4.2.3.1, 4.2.99.2
   O-phosphonato-L-homoserine(2-) + H2O <=> L-threonine zwitterion + phosphate  (intracellular)
   Genes: FG05713_1

19. glycine:oxygen oxidoreductase (deaminating), EC 1.4.3.19, 1.4.3.3
   H2O + glycine + dioxygen <=> NH4(+) + hydrogen peroxide + glyoxylate  (intracellular)
   Genes: FG09652_1 or FG10893_1

20. Glycine:2-oxoglutarate aminotransferase, EC 2.6.1.4, 2.6.1.44
   2-oxoglutarate + glycine <=> glyoxylate + L-glutamate  (intracellular)
   Genes: FG10893_1 or FG09652_1

21. 3-Phosphoserine:2-oxoglutarate aminotransferase, EC 2.6.1.52
   2-oxoglutarate + O-phospho-L-serine <=> 3-phospho-hydroxypyruvate + L-glutamate  (intracellular)
   Genes: FG05221_1

22. 3-Phospho-D-glycerate:NAD+ 2-oxidoreductase, EC 1.1.1.95
   H(+) + NADH(2-) + 3-phospho-hydroxypyruvate <=> 3-phospho-D-glycerate + NAD(+)  (intracellular)
   Genes: FG07468_1 or FG09483_1

23. 2-Phospho-D-glycerate 2,3-phosphomutase, EC 5.4.2.1, 5.4.2.4
   3-phospho-D-glycerate <=> 2-phospho-D-glycerate  (intracellular)
   Genes: FG06055_1 or FG08922_1

24. ATP:(R)-glycerate 3-phosphotransferase, EC 2.7.1.31
   H(+) + 3-phospho-D-glycerate + ADP <=> D-glycerate + ATP  (intracellular)
   Genes: FG09644_1 or FG11526_1

25. p-cumic alcohol:NAD+ oxidoreductase, EC 1.2.1.3, 1.2.1.8
   H2O + betaine aldehyde + NAD(+) <=> 2 H(+) + NADH(2-) + betaine  (intracellular)
   Genes: FG05375_1

26. p-Cumic alcohol:NADP+ oxidoreductase, EC 1.2.1.8
   H2O + betaine aldehyde + NADP(+) <=> 2 H(+) + betaine + NADPH  (intracellular)
   Genes: FG05375_1

27. L-Homoserine:NAD+ oxidoreductase, EC 1.1.1.3
   H(+) + NADH(2-) + L-aspartate 4-semialdehyde <=> L-homoserine zwitterion + NAD(+)  (intracellular)
   Genes: FG09284_1

28. ATP:L-homoserine O-phosphotransferase, EC 2.7.1.39
   H(+) + O-phosphonato-L-homoserine(2-) + ADP <=> ATP + L-homoserine zwitterion  (intracellular)
   Genes: FG10211_1

29. L-homoserine:NADP+ oxidoreductase, EC 1.1.1.3
   H(+) + L-aspartate 4-semialdehyde + NADPH <=> L-homoserine zwitterion + NADP(+)  (intracellular)
   Genes: FG09284_1

30. L-Aspartate-4-semialdehyde:NADP+ oxidoreductase (phosphorylating), EC 1.2.1.11
   H(+) + 4-phosphonato-L-aspartic acid(2-) + NADPH <=> L-aspartate 4-semialdehyde + NADP(+) + phosphate  (intracellular)
   Genes: FG08498_1

31. R08558, EC 1.1.1.-, 1.1.1.1
   H(+) + betaine aldehyde + NADPH <=> NADP(+) + choline  (intracellular)
   Genes: FG03034_1 or FG11008_1

32. choline:acceptor 1-oxidoreductase, EC 1.1.99.1
   choline + an oxidized electron acceptor <=> AH2 + betaine aldehyde  (intracellular)
   Genes: FG03034_1 or FG11008_1

33. R08557, EC 1.1.1.-, 1.1.1.1, 1.1.99.1
   H(+) + NADH(2-) + betaine aldehyde <=> NAD(+) + choline  (intracellular)
   Genes: FG03034_1 or FG11008_1

34. dihydrolipoylprotein:NAD+ oxidoreductase, EC 1.8.1.4
   H(+) + NADH(2-) + lipoylprotein <=> dihydrolipoylprotein + NAD(+)  (intracellular)
   Genes: FG09844_1

35. Glycine:ferricytochrome-c oxidoreductase (deaminating), EC 1.4.2.1
   H2O + 2 ferricytochrome c + glycine <=> 2 H(+) + NH4(+) + 2 ferrocytochrome c + glyoxylate  (intracellular)
   Genes: FG09652_1 or FG10893_1

36. L-cystathionine cysteine-lyase (deaminating; 2-oxobutanoate-forming), EC 4.4.1.1
   H2O + L-cystathionine dizwitterion <=> NH4(+) + 2-oxobutanoate + L-cysteine zwitterion  (intracellular)
   Genes: FG01177_1

37. aminoacetone:oxygen oxidoreductase(deaminating), EC 1.4.3.21, 1.4.3.4
   NH4(+) + hydrogen peroxide + methylglyoxal <=> ammonioacetone + H2O + dioxygen  (intracellular)
   Genes: FG05272_1 or FG02271_1 or FG02279_1 or FG03278_1 or FG10677_1

38. succinyl-CoA:glycine C-succinyltransferase (decarboxylating), EC 2.3.1.37
   H(+) + glycine + succinyl-CoA(5-) <=> CoA + CO(2) + 5-aminolevulinate  (intracellular)
   Genes: FG07266_1

39. ATP:L-aspartate 4-phosphotransferase, EC 2.7.2.4
   ATP + L-aspartate(1-) <=> 4-phosphonato-L-aspartic acid(2-) + ADP  (intracellular)
   Genes: FG07421_1